Path2Models BMID000000142228: Arginine and proline metabolism
Organism: Gordonia sp. KTR9
40 reactions and 41 genes.
The model assigns no subsystems; reactions are grouped by the KEGG pathway of their KEGG reaction, so a group may be only a fragment of its pathway. Arrows are two-way because the pipeline did not curate directions.

reaction | equation | compartment | EC | gene rule | PMID
L-Glutamate:ammonia ligase (ADP-forming) | H(+) + L-glutamine zwitterion + ADP + phosphate <-> NH4(+) + ATP + L-glutamate | intracellular | 6.3.1.2 | KTR9_1224 or KTR9_3071 or KTR9_3076 or KTR9_4675 or KTR9_1019 or KTR9_1881 | -
L-glutamate:NAD+ oxidoreductase (deaminating) | H2O + NAD(+) + L-glutamate <-> H(+) + NADH(2-) + NH4(+) + 2-oxoglutarate | intracellular | 1.4.1.2, 1.4.1.3, 1.4.1.4 | KTR9_1954 or KTR9_2591 or KTR9_0114 or KTR9_0115 or KTR9_2938 or KTR9_2939 | -
L-Glutamate:NADP+ oxidoreductase (deaminating) | H2O + NADP(+) + L-glutamate <-> H(+) + NH4(+) + 2-oxoglutarate + NADPH | intracellular | 1.4.1.13, 1.4.1.2, 1.4.1.3, 1.4.1.4 | KTR9_2591 or KTR9_0114 or KTR9_0115 or KTR9_1954 or KTR9_2938 or KTR9_2939 | -
L-Ornithine:2-oxo-acid aminotransferase | L-ornithinium(1+) + 2-oxoglutarate <-> L-glutamic 5-semialdehyde zwitterion + L-glutamate | intracellular | 2.6.1.13 | KTR9_1611 | -
L-Glutamate 5-semialdehyde:NAD+ oxidoreductase | H2O + L-glutamic 5-semialdehyde zwitterion + NAD(+) <-> 2 H(+) + NADH(2-) + L-glutamate | intracellular | 1.5.1.12 | KTR9_1219 | -
L-Glutamine amidohydrolase | H2O + L-glutamine zwitterion <-> NH4(+) + L-glutamate | intracellular | 1.4.1.13, 1.4.7.1, 3.5.1.2, 3.5.1.38, 4.3.3.6, 6.3.5.4, 6.3.5.5 | KTR9_1019 or KTR9_1881 or KTR9_1224 or KTR9_3071 or KTR9_3076 or KTR9_4675 | -
(S)-1-pyrroline-5-carboxylate:NAD+ oxidoreductase | 2 H2O + (S)-1-pyrroline-5-carboxylate + NAD(+) <-> H(+) + NADH(2-) + L-glutamate | intracellular | 1.5.1.-, 1.5.1.12 | KTR9_1219 | -
(S)-1-pyrroline-5-carboxylate:NADP+ oxidoreductase | 2 H2O + (S)-1-pyrroline-5-carboxylate + NADP(+) <-> H(+) + NADPH + L-glutamate | intracellular | 1.5.1.12 | KTR9_1219 | -
acetyl-CoA:L-glutamate N-acetyltransferase | H(+) + CoA + N-acetyl-L-glutamate(2-) <-> acetyl-CoA(4-) + L-glutamate | intracellular | 2.1.4.1, 2.3.1.1 | KTR9_2113 or KTR9_2716 | -
N2-Acetyl-L-ornithine:L-glutamate N-acetyltransferase | L-ornithinium(1+) + N-acetyl-L-glutamate(2-) <-> N(2)-acetyl-L-ornithine zwitterion + L-glutamate | intracellular | 2.3.1.35 | KTR9_2716 | -
N2-Acetyl-L-ornithine amidohydrolase | H2O + N(2)-acetyl-L-ornithine zwitterion <-> L-ornithinium(1+) + acetate | intracellular | 3.5.1.14, 3.5.1.16 | KTR9_2716 | -
Carbamoyl-phosphate:L-ornithine carbamoyltransferase | H(+) + L-citrulline zwitterion + phosphate <-> L-ornithinium(1+) + carbamoyl phosphate(2-) | intracellular | 2.1.3.3 | KTR9_2713 | -
L-Arginine amidinohydrolase | H2O + L-argininium(1+) <-> L-ornithinium(1+) + urea | intracellular | 3.5.3.1 | KTR9_0251 | -
L-ornithine ammonia-lyase (cyclizing; L-proline-forming) | L-ornithinium(1+) <-> L-proline + NH4(+) | intracellular | 4.3.1.12 | KTR9_1204 | -
Urea amidohydrolase | 2 H(+) + urea + H2O <-> CO(2) + 2 NH4(+) | intracellular | 3.5.1.5 | KTR9_2632 or KTR9_2633 or KTR9_2634 | -
4-Guanidinobutanamide amidohydrolase | H2O + 4-guanidiniumylbutanamide(1+) <-> 4-guanidinobutanoic acid zwitterion + NH4(+) | intracellular | 3.5.1.4 | KTR9_0589 | -
L-Arginine iminohydrolase | H2O + L-argininium(1+) <-> NH4(+) + L-citrulline zwitterion | intracellular | 3.5.3.15, 3.5.3.6 | KTR9_1410 | -
L-Citrulline:L-aspartate ligase (AMP-forming) | H(+) + diphosphate(3-) + AMP + (N(omega)-L-arginino)succinate(1-) <-> L-citrulline zwitterion + ATP + L-aspartate(1-) | intracellular | 6.3.4.5 | KTR9_2711 | -
L-Arginine,NADPH:oxygen oxidoreductase (nitric-oxide-forming) | 4 H2O + 2 L-citrulline zwitterion + 2 nitric oxide + 3 NADP(+) <-> H(+) + 4 dioxygen + 3 NADPH + 2 L-argininium(1+) | intracellular | 1.14.13.165, 1.14.13.39 | KTR9_1410 | -
2-(Nomega-L-arginino)succinate arginine-lyase (fumarate-forming) | L-argininium(1+) + fumarate(2-) <-> (N(omega)-L-arginino)succinate(1-) | intracellular | 4.3.2.1 | KTR9_2710 | -
Creatinine iminohydrolase | H(+) + creatinine + H2O <-> NH4(+) + N-methylhydantoin | intracellular | 3.5.4.1, 3.5.4.21 | KTR9_4058 | -
N-Methylimidazolidine-2,4-dione amidohydrolase (ATP-hydrolysing) | 2 H(+) + N-carbamoylsarcosinate + ADP + phosphate <-> N-methylhydantoin + 2 H2O + ATP | intracellular | 3.5.2.14 | KTR9_0991 or KTR9_0992 | -
L-Proline:NAD+ 5-oxidoreductase | H(+) + H(+) + NADH(2-) + (S)-1-pyrroline-5-carboxylate <-> L-proline + NAD(+) | intracellular | 1.5.1.2, 1.5.99.8 | KTR9_0904 or KTR9_1218 or KTR9_4157 | -
trans-4-Hydroxy-L-proline:NAD+ 5-oxidoreductase | H(+) + H(+) + NADH(2-) + 1-pyrroline-3-hydroxy-5-carboxylate <-> NAD(+) + trans-4-hydroxy-L-proline zwitterion | intracellular | 1.5.1.12, 1.5.1.2 | KTR9_0904 | -
trans-4-Hydroxy-L-proline:NADP+ 5-oxidoreductase | H(+) + H(+) + NADPH + 1-pyrroline-3-hydroxy-5-carboxylate <-> NADP(+) + trans-4-hydroxy-L-proline zwitterion | intracellular | 1.5.1.12, 1.5.1.2 | KTR9_0904 | -
trans-4-Hydroxy-L-proline:(acceptor) oxidoreductase | H(+) + FADH2 + 1-pyrroline-3-hydroxy-5-carboxylate <-> trans-4-hydroxy-L-proline zwitterion + FAD | intracellular | 1.5.-.-, 1.5.1.12, 1.5.99.8 | KTR9_0904 | -
N-acetyl-L-glutamate-5-semialdehyde:NADP+ 5-oxidoreductase (phosphrylating) | H(+) + N-acetyl-L-gamma-glutamyl phosphate(3-) + NADPH <-> 2-acetamido-5-oxopentanoate + NADP(+) + phosphate | intracellular | 1.2.1.38 | KTR9_2717 | -
L-Proline:NADP+ 5-oxidoreductase | 2 H(+) + (S)-1-pyrroline-5-carboxylate + NADPH <-> L-proline + NADP(+) | intracellular | 1.5.1.2 | KTR9_0904 or KTR9_1218 or KTR9_4157 | -
L-1-Pyrroline-3-hydroxy-5-carboxylate:NADP+ oxidoreductase | 2 H2O + NADP(+) + 1-pyrroline-3-hydroxy-5-carboxylate <-> H(+) + 4-hydroxy-L-glutamate(1-) + NADPH | intracellular | 1.5.1.12 | KTR9_1219 | -
L-1-Pyrroline-3-hydroxy-5-carboxylate:NAD+ oxidoreductase | 2 H2O + NAD(+) + 1-pyrroline-3-hydroxy-5-carboxylate <-> H(+) + NADH(2-) + 4-hydroxy-L-glutamate(1-) | intracellular | 1.5.1.-, 1.5.1.12 | KTR9_1219 | -
L-erythro-4-Hydroxyglutamate:NAD+ oxidoreductase | H2O + L-4-hydroxyglutamate semialdehyde + NAD(+) <-> 2 H(+) + NADH(2-) + 4-hydroxy-L-glutamate(1-) | intracellular | 1.5.1.12, 1.5.99.8 | KTR9_1219 or KTR9_1218 or KTR9_4157 | -
L-glutamate-5-semialdehyde:NADP+ 5-oxidoreductase (phosphorylating) | H(+) + L-gamma-glutamyl phosphate(2-) + NADPH <-> L-glutamic 5-semialdehyde zwitterion + NADP(+) + phosphate | intracellular | 1.2.1.41 | KTR9_3231 | -
L-proline:(acceptor) oxidoreductase | H(+) + AH2 + (S)-1-pyrroline-5-carboxylate <-> L-proline + an oxidized electron acceptor | intracellular | 1.5.99.8 | KTR9_1218 or KTR9_4157 or KTR9_0904 | -
R00135 | H2O + a peptide <-> L-proline + a peptide | intracellular | 3.4.11.5 | KTR9_3078 | -
Urea:carbon-dioxide ligase (ADP-forming) | H(+) + urea-1-carboxylate + ADP + phosphate <-> urea + ATP + bicarbonate | intracellular | 6.3.4.6 | KTR9_3823 | -
ATP:L-glutamate 5-phosphotransferase | ATP + L-glutamate <-> L-gamma-glutamyl phosphate(2-) + ADP | intracellular | 2.7.2.11 | KTR9_1990 | -
ATP:N-acetyl-L-glutamate 5-phosphotransferase | ATP + N-acetyl-L-glutamate(2-) <-> N-acetyl-L-gamma-glutamyl phosphate(3-) + ADP | intracellular | 2.7.2.8 | KTR9_2715 | -
Creatinine amidohydrolase | creatinine + H2O <-> creatine zwitterion | intracellular | 3.5.2.10 | KTR9_3733 or KTR9_4063 | -
S-adenosylmethioninamine:spermidine 3-aminopropyltransferase | H(+) + 5'-S-methyl-5'-thioadenosine + spermine(4+) <-> spermidine(3+) + S-adenosylmethioninaminium | intracellular | 2.5.1.16, 2.5.1.22 | KTR9_0598 | -
S-adenosylmethioninamine:putrescine 3-aminopropyltransferase | H(+) + spermidine(3+) + 5'-S-methyl-5'-thioadenosine <-> putrescine + S-adenosylmethioninaminium | intracellular | 2.5.1.16 | KTR9_0598 | -

Genes: KTR9_2632, KTR9_2633, KTR9_2634, KTR9_2711, KTR9_2710, KTR9_1954, KTR9_2591, KTR9_0114, KTR9_0115, KTR9_2938, KTR9_2939, KTR9_1224, KTR9_3071, KTR9_3076, KTR9_4675, KTR9_1019, KTR9_1881, KTR9_1219, KTR9_0598, KTR9_2713, KTR9_0251, KTR9_2113, KTR9_2716, KTR9_2715, KTR9_2717, KTR9_1611, KTR9_0904, KTR9_1218, KTR9_4157, KTR9_3078, KTR9_0991, KTR9_0992, KTR9_0589, KTR9_1990, KTR9_3231, KTR9_3823, KTR9_1410, KTR9_1204, KTR9_3733, KTR9_4063, KTR9_4058